Starch and sucrose metabolism in Streptomyces zinciresistens K42
Subsystem of EMBL GEMs Streptomyces zinciresistens K42, a genome-scale metabolic model of Streptomyces zinciresistens K42. It holds 4 reactions and 4 genes.
The model file names no subsystems; reactions are grouped by the subsystem or pathway that their identifiers have in BiGG, VMH, KEGG or MetaCyc, so a group may be only a fragment of its pathway.

1. Beta-glucosidase (BGLA), EC 3.2.1.74
   H2O + Cellobiose => 2 D-Glucose  (cytosol)
   Genes: WP_007494702.1 or WP_007499103.1

2. Beta-fructofuranosidase (FFSD1r)
   H2O + Alpha,alpha'-Trehalose 6-phosphate => D-Fructose + D-Glucose 6-phosphate  (cytosol)
   Genes: WP_007495651.1

3. Maltose 6  phosphate glucosidase (MAL6PG), EC 3.2.1.122
   H2O + Maltose 6'-phosphate => D-Glucose 6-phosphate + D-Glucose  (cytosol)
   Genes: WP_007495651.1

4. Alpha glucosidase (MALT), EC 3.2.1.20
   H2O + Maltose => 2 D-Glucose  (cytosol)
   Genes: WP_007499461.1